One subsystem of AGORA2 Prevotella oulorum ATCC 43324, a genome-scale metabolic model of Prevotella oulorum ATCC 43324, version 2.01: 12 reactions and 8 genes.
Reactions are grouped by the subsystem they have in other AGORA2 strains.

1. 1-deoxy-D-xylulose 5-phosphate synthase, EC 4.1.3.37
   Glyceraldehyde 3-phosphate + H+ + Pyruvate -> CO2 + 1-deoxy-D-xylulose 5-phosphate  (cytoplasm)
   Genes: B5D19_RS11930
   MetaNetX MNXR55306

2. 1-deoxy-D-xylulose reductoisomerase, reversible, EC 1.1.1.267
   1-deoxy-D-xylulose 5-phosphate + H+ + NADPH <-> 2-C-methyl-D-erythritol 4-phosphate + NADP+  (cytoplasm)
   Genes: B5D19_RS11520
   MetaNetX MNXR1818

3. 2-C-methyl-D-erythritol 4-phosphate cytidylyltransferase, EC 2.7.7.60
   2-C-methyl-D-erythritol 4-phosphate + CTP + H+ -> 4-(cytidine 5-diphospho)-2-C-methyl-D-erythritol + Diphosphate  (cytoplasm)
   Genes: B5D19_RS03885 or B5D19_RS04000
   MetaNetX MNXR69431

4. 4-(cytidine 5-diphospho)-2-C-methyl-D-erythritol kinase, EC 2.7.1.148
   4-(cytidine 5-diphospho)-2-C-methyl-D-erythritol + ATP -> 2-phospho-4-(cytidine 5-diphospho)-2-C-methyl-D-erythritol + ADP + H+  (cytoplasm)
   Genes: B5D19_RS00915
   MetaNetX MNXR1102

5. 2-C-methyl-D-erythritol 2,4-cyclodiphosphate synthase, EC 4.6.1.12
   2-phospho-4-(cytidine 5-diphospho)-2-C-methyl-D-erythritol -> 2-C-methyl-D-erythritol 2,4-cyclodiphosphate + CMP  (cytoplasm)
   Genes: B5D19_RS02015
   MetaNetX MNXR3474

6. 2C-methyl-D-erythritol 2,4 cyclodiphosphate dehydratase, EC 1.17.7.1
   2-C-methyl-D-erythritol 2,4-cyclodiphosphate + NADH -> 1-hydroxy-2-methyl-2-(E)-butenyl 4-diphosphate + H2O + NAD+  (cytoplasm)
   Genes: B5D19_RS03965
   MetaNetX MNXR55700

7. 1-hydroxy-2-methyl-2-(E)-butenyl 4-diphosphate reductase (dmpp), EC 1.17.1.2
   1-hydroxy-2-methyl-2-(E)-butenyl 4-diphosphate + H+ + NADH -> Dimethylallyl diphosphate + H2O + NAD+  (cytoplasm)
   Genes: B5D19_RS09435
   MetaNetX MNXR68731

8. 4-hydroxy-3-methylbut-2-enyl diphosphate reductase (NADP), reversible, EC 1.17.1.2
   1-hydroxy-2-methyl-2-(E)-butenyl 4-diphosphate + H+ + NADPH <-> Dimethylallyl diphosphate + H2O + NADP+  (cytoplasm)
   Genes: B5D19_RS09435
   MetaNetX MNXR71767

9. 1-hydroxy-2-methyl-2-(E)-butenyl 4-diphosphate reductase (ipdp), EC 1.17.1.2
   1-hydroxy-2-methyl-2-(E)-butenyl 4-diphosphate + H+ + NADH -> H2O + Isopentenyl diphosphate + NAD+  (cytoplasm)
   Genes: B5D19_RS09435
   MetaNetX MNXR55660

10. all-trans-Heptaprenyltransferase, EC 2.5.1.90
   all-trans-Heptaprenyl diphosphate + Isopentenyl diphosphate -> all-trans-Octaprenyl diphosphate + Diphosphate  (cytoplasm)
   MetaNetX MNXR74518

11. prenyl transferase, EC 2.5.1.30
   Farnesyl diphosphate + 4 Isopentenyl diphosphate -> all-trans-Heptaprenyl diphosphate + 4 Diphosphate  (cytoplasm)

12. isopentenyl-diphosphateNAD(P)+ oxidoreductase, EC 1.17.1.2
   1-hydroxy-2-methyl-2-(E)-butenyl 4-diphosphate + H+ + NADPH -> H2O + Isopentenyl diphosphate + NADP+  (cytoplasm)
   Genes: B5D19_RS09435
   MetaNetX MNXR57060

Genes: B5D19_RS00915, B5D19_RS09435, B5D19_RS11520, B5D19_RS11930, B5D19_RS03965, B5D19_RS02015, B5D19_RS03885, B5D19_RS04000

Subsystem: Terpenoid backbone biosynthesis